# 676748454 targets

Organism: Sisymbrium irio
Source: PlantRegMap
Method: promoter scan with the factor's binding motif, no further support

Genes with the motif in their promoter (644):
676703856 676779664 676727166 676775740 676699590 676777898 676750340 676719718 676788736 676723298 676733746 676778972 676753762 676747080 676767220 676701612 676742048 676769934 676701576 676714070 676737564 676794320 676699254 676706084 676765242
676738956 676702092 676709726 676699368 676762592 676711652 676748292 676761364 676770462 676738866 676696960 676698060 676744068 676715218 676775184 676731932 676696276 676754616 676780298 676721120 676787418 676787714 676708150 676779434 676707922
676716676 676786898 676706078 676763188 676700498 676752600 676752972 676720290 676720668 676787506 676787580 676780336 676757200 676742196 676789104 676747868 676762558 676706714 676732674 676721414 676782324 676775478 676765576 676720162 676734614
676782972 676775482 676768672 676781462 676788096 676740276 676757546 676710516 676754802 676773608 676727940 676781532 676720478 676706486 676773186 676782660 676716766 676717354 676703410 676781934 676757144 676793062 676708152 676764656 676769506
676747450 676793918 676786682 676785978 676775736 676697030 676740334 676765634 676764478 676703334 676754014 676778238 676779300 676718492 676708990 676726014 676739818 676770678 676783504 676740156 676749208 676734734 676766580 676710338 676783814
676757744 676765500 676717088 676793004 676770786 676756330 676769928 676787164 676784280 676706956 676759100 676755598 676729310 676768152 676775180 676775882 676722194 676785822 676725286 676700092 676706002 676696988 676775186 676700688 676766716
676735706 676723454 676757690 676775338 676744604 676709680 676777800 676762274 676703350 676775252 676777718 676707688 676777214 676704828 676733740 676791880 676787640 676728332 676717128 676749726 676759494 676769194 676737882 676776060 676762986
676704646 676718846 676771200 676728706 676722638 676725304 676783080 676778988 676787058 676706974 676722316 676714230 676754940 676734608 676713788 676712360 676755050 676709738 676735968 676723444 676700656 676775034 676786934 676778734 676762918
676729476 676754494 676712322 676767202 676775746 676774984 676695846 676753846 676705644 676731672 676753304 676700062 676729976 676742766 676723526 676698500 676764480 676781178 676746468 676702624 676722516 676793464 676736074 676752994 676780706
676760424 676723562 676786900 676784700 676783928 676704388 676696274 676774856 676767604 676742924 676722880 676739178 676752646 676787108 676729708 676786368 676793920 676743990 676779604 676709948 676778368 676745086 676727756 676735710 676707672
676770828 676787386 676768340 676749298 676699154 676712064 676748574 676767520 676786074 676716106 676780470 676720950 676752828 676754256 676716448 676785648 676726916 676790542 676705320 676738532 676779004 676790820 676734654 676749618 676702140
676768080 676703788 676732808 676790110 676724196 676750490 676713828 676743962 676780774 676713390 676776442 676759910 676770008 676785850 676721412 676734044 676715358 676747966 676722032 676755326 676706516 676768834 676725276 676709530 676783884
676750056 676773218 676793882 676794254 676723978 676785818 676794898 676760420 676698266 676739812 676786450 676707676 676719182 676782744 676702528 676707076 676717162 676750264 676726354 676755132 676756124 676722740 676773308 676726720 676761990
676737122 676737068 676762518 676765112 676699502 676776680 676784568 676717376 676732676 676702568 676717086 676706272 676791102 676748384 676756026 676794192 676722042 676766908 676746306 676774740 676770486 676702774 676721832 676726348 676739956
676722722 676708962 676773378 676698356 676728956 676730968 676726262 676746512 676762778 676792108 676731250 676740768 676705802 676780624 676751454 676723240 676759964 676745712 676739176 676791740 676775696 676761234 676697962 676706560 676753360
676767786 676730550 676760530 676734962 676794520 676723752 676728708 676727218 676733922 676775182 676753760 676725728 676722412 676699326 676729874 676756362 676764476 676782948 676710548 676728612 676729474 676746928 676723980 676769516 676770862
676788050 676761592 676715816 676787616 676773908 676759636 676756222 676721398 676729868 676793892 676701862 676702674 676739626 676765536 676764196 676776864 676771434 676750518 676758026 676706654 676757622 676785174 676776082 676771668 676789616
676774582 676785790 676749296 676723746 676712066 676703102 676710786 676702652 676789106 676778960 676766250 676778712 676713838 676733980 676702412 676700988 676777496 676715954 676708148 676715644 676740418 676752440 676772492 676743518 676736348
676755858 676770178 676724938 676792256 676755634 676715554 676707014 676734656 676762030 676749620 676734180 676778576 676739936 676742760 676726190 676701920 676789396 676718702 676726914 676786430 676730558 676715684 676700218 676706092 676745640
676711682 676768788 676780286 676735966 676790294 676794582 676720206 676750010 676701160 676778210 676793894 676766522 676702978 676779724 676714112 676754546 676719576 676774240 676766062 676712878 676780666 676701162 676757046 676769932 676745258
676749564 676794108 676765110 676741228 676720790 676705448 676769056 676775508 676778026 676707856 676759678 676730234 676793870 676706044 676783220 676770896 676775742 676710506 676763558 676761220 676786810 676780960 676787592 676745084 676753226
676749218 676714328 676728476 676741560 676762436 676757010 676771266 676729720 676789868 676771904 676788056 676753470 676748866 676716108 676707932 676791100 676720288 676787154 676709832 676718610 676759974 676704840 676756324 676733442 676792590
676735592 676750270 676748580 676726084 676734616 676699346 676718124 676696268 676720240 676768396 676707362 676767142 676742094 676775838 676747402 676762988 676790540 676715360 676751578 676701372 676728674 676707416 676695740 676757142 676747556
676703064 676703248 676751570 676717000 676703010 676774578 676790740 676760994 676699490 676742040 676711896 676713056 676759548 676787344 676715248 676744322 676707460 676777498 676771492 676747210 676713024 676751064 676724274 676734186 676776682
676701222 676775346 676786366 676784396 676735836 676720952 676775688 676779846 676769622 676767814 676725278 676781792 676767126 676727204 676698666 676790896 676756664 676766334 676787716 676749996 676704254 676783510 676759164 676793914 676759546
676764902 676750558 676785042 676785646 676790122 676715052 676714680 676787030 676775762 676765236 676781402 676778390 676706276 676777086 676734682 676783640 676733084 676712270 676739648
